Disease: Herpes Simplex Encephalitis 7
Species: Mus musculus
Database: Rat Genome Database disease ontology annotations
Identifier: DOID:9000840
Synonyms: IIAE7
Parent terms: is a Herpes Simplex Encephalitis
Evidence codes: ISO sequence orthology

Genes annotated directly (1):
- Irf3 (interferon regulatory factor 3): ISO from ClinVar PMID:25741868 | susceptibility, ISO from OMIM
